Protein modification > targeting peptide maturation > endomembrane system > gamma secretase complex > component NCT
Physcomitrium patens, MapMan bin assignment (PLAZA 5.0)

Identifier: 18.11.1.5.2
Parent bin: Protein modification > targeting peptide maturation > endomembrane system > gamma secretase complex

Genes assigned to this bin (1):
- LOC112277334 (nicastrin)
